L-leucine biosynthesis in Roseospira marina

Class: Amino-acid biosynthesis. Proteins placed by automatic annotation (unreviewed entries).

Sub-pathway: L-leucine from 3-methyl-2-oxobutanoate
Step 1 of 4: 2-isopropylmalate synthase (EC 2.3.3.13). Genes: leuA (F1188_14460, A0A5M6IB03)
  3-methyl-2-oxobutanoate + acetyl-CoA + H2O = (2S)-2-isopropylmalate + CoA + H(+) [RHEA:21524]
Step 2 of 4: 3-isopropylmalate dehydratase (EC 4.2.1.33). Genes: leuC (F1188_14325, A0A5M6I945), leuD (F1188_14100, A0A5M6IAU6)
  (2R,3S)-3-isopropylmalate = (2S)-2-isopropylmalate [RHEA:32287]
Step 3 of 4: 3-isopropylmalate dehydrogenase (EC 1.1.1.85). Genes: leuB (F1188_04070, A0A5M6IH52)
  (2R,3S)-3-isopropylmalate + NAD(+) = 4-methyl-2-oxopentanoate + CO2 + NADH [RHEA:32271]
Step 4 of 4: branched-chain-amino-acid transaminase (EC 2.6.1.42). Genes: ilvE (F1188_03360, A0A5M6IFQ9)
  L-isoleucine + 2-oxoglutarate = (S)-3-methyl-2-oxopentanoate + L-glutamate [RHEA:24801]
  L-valine + 2-oxoglutarate = 3-methyl-2-oxobutanoate + L-glutamate [RHEA:24813]
  L-leucine + 2-oxoglutarate = 4-methyl-2-oxopentanoate + L-glutamate [RHEA:18321]
